Basal transcription factors - Remersonia thermophila
KEGG pathway rthe03022
Organism: Remersonia thermophila (Eukaryotes > Fungi > Ascomycetes > Sordariomycetes)
Projected from a reference pathway through KEGG orthologs, so not all of it need apply to this organism.
Class: Genetic Information Processing > Transcription

Genes
* VTJ83DRAFT_3469 (98124494): cyclin-dependent kinase 7 [K02202; EC 2.7.11.22, 2.7.11.23]
* VTJ83DRAFT_5469 (98126716): transcription initiation factor TFIID TATA-box-binding protein [K03120]
* VTJ83DRAFT_4328 (98125449): transcription initiation factor TFIIA small subunit [K03123]
* VTJ83DRAFT_4379 (98125505): transcription initiation factor TFIIB [K03124]
* VTJ83DRAFT_3171 (98124164): transcription initiation factor TFIID subunit 12 [K03126]
* VTJ83DRAFT_6304 (98127645): transcription initiation factor TFIID subunit 13 [K03127]
* VTJ83DRAFT_2344 (98123248): transcription initiation factor TFIID subunit 2 [K03128]
* VTJ83DRAFT_3948 (98125026): transcription initiation factor TFIID subunit 5 [K03130]
* VTJ83DRAFT_1859 (98122708): transcription initiation factor TFIID subunit 6 [K03131]
* VTJ83DRAFT_2185 (98123071): transcription initiation factor TFIID subunit 7 [K03132]
* VTJ83DRAFT_6217 (98127548): transcription initiation factor TFIID subunit 10 [K03134]
* VTJ83DRAFT_5268 (98126493): transcription initiation factor TFIID subunit 11 [K03135]
* VTJ83DRAFT_5680 (98126951): transcription initiation factor TFIIE subunit alpha [K03136]
* VTJ83DRAFT_7298 (98128748): transcription initiation factor TFIIE subunit beta [K03137]
* VTJ83DRAFT_4827 (98126003): transcription initiation factor TFIIF subunit alpha [K03138]
* VTJ83DRAFT_5971 (98127274): transcription initiation factor TFIIF subunit beta [K03139; EC 5.6.2.-]
* VTJ83DRAFT_846 (98129178): transcription initiation factor TFIID/TFIIF subunit [K03140]
* VTJ83DRAFT_6674 (98128055): transcription initiation factor TFIIH subunit 1 [K03141]
* VTJ83DRAFT_6522 (98127887): transcription initiation factor TFIIH subunit 2 [K03142]
* VTJ83DRAFT_6617 (98127992): transcription initiation factor TFIIH subunit 3 [K03143]
* VTJ83DRAFT_5363 (98126599): transcription initiation factor TFIIH subunit 4 [K03144]
* VTJ83DRAFT_3803 (98124866): cyclin H [K06634]
* VTJ83DRAFT_2240 (98123133): CDK-activating kinase assembly factor MAT1 [K10842]
* VTJ83DRAFT_1159 (98121931): DNA excision repair protein ERCC-3 [K10843; EC 5.6.2.4]
* VTJ83DRAFT_6698 (98128081): DNA excision repair protein ERCC-2 [K10844; EC 5.6.2.3]
* VTJ83DRAFT_7329 (98128783): TFIIH basal transcription factor complex TTD-A subunit [K10845]
* VTJ83DRAFT_2186 (98123072): transcription initiation factor TFIID subunit 3 [K14650]
* VTJ83DRAFT_604 (98127351): transcription initiation factor TFIID subunit 1, fungi type [K23358; EC 2.3.1.48]
